A KEGG organism pathway
Organism: Oryzias melastigma (Indian medaka) (Eukaryotes > Animals > Fishes > other Teleostei)
Projected from a reference pathway through KEGG orthologs, so not all of it need apply to this organism.

## Interactions and regulation (reference wiring, genes placed by orthology)
  Key: -> activation, -| inhibition, => induced expression, =| repressed expression, --- binding, -+- dissociation, ..> indirect effect, -/- lost interaction, ... state change.
  112161690 [SORBS1] --- flot1b group (flot1b, flot1a, 112149153 [FLOT], 112138959 [FLOT])
  rapgef1b/112147904 [RAPGEF1] --- cbl/cblb/112142874 [CBL]
  rapgef1b/112147904 [RAPGEF1] -> 112161950 [RHOQ]
  crk/crkl/112143053 [CRK] -> 112161950 [RHOQ]
  exoc7 --- 112161950 [RHOQ]
  exoc7 ..> 112155675 [SLC2A4]
  112155675 [SLC2A4] is linked to D-Glucose (relation type not given)
  trip10b/trip10a --- 112161950 [RHOQ]
  trip10b/trip10a ..> 112155675 [SLC2A4]
  socs1a group (socs1a, socs2, socs3b, socs3a, socs4, 112137354 [SOCS1]) -| insra/insrb (dephosphorylation)
  insra/insrb -> 112149767 [SH2B]; cbl/cblb/112142874 [CBL]; shc1 group (shc1, shc2, shc3, 112160361 [SHC4]); irs2b group (irs2b, irs4b, si:ch211-284e13.4, si:ch73-335l21.1, 112160084 [IRS2]) (phosphorylation)
  112149767 [SH2B] -> cbl/cblb/112142874 [CBL] (inhibition)
  irs2b group -> grb2b; pik3cb group (pik3cb, pik3cd, pik3r1, pik3r3b, 112147412 [PIK3CA_B_D], 112150459 [PIK3CA_B_D], 112147562 [PIK3R1_2_3], 112150308 [PIK3R1_2_3], 112138447 [PIK3R1_2_3])
  pik3cb group -> prkcz/prkci; pdpk1b; the complex of rptor + mtor via Phosphatidylinositol-3,4,5-trisphosphate
  prkcz/prkci -> 112155675 [SLC2A4] (indirect effect)
  prkcz/prkci ..> srebf1
  srebf1 -> acaca/acacb; fasn; hk2 group (hk2, gck, 112160408 [HK], 112160409 [HK], 112141117 [HK], 112157010 [HK]) (indirect effect)
  pdpk1b -> akt1 group (akt1, akt3a, akt2, akt3b, 112140005 [AKT]); rps6kb1b/rps6kb1a/112157403 [RPS6KB] (phosphorylation)
  pdpk1b -> prkcz/prkci (phosphorylation)
  akt1 group -> pde3b; the complex of rptor + mtor (phosphorylation)
  akt1 group -| foxo1a/112142807 [FOXO1]; gsk3ba; badb; tsc2 (phosphorylation)
  akt1 group ..> ppp1cb group (ppp1cb, ppp1cab, ppp1caa, ppp1r3c2b, ppp1r3aa, ppp1r3cb, ppp1r3b, ppp1r3db, ppp1r3f, 112148595 [PPP1C], 112156029 [PPP1C], 112141853 [PPP1R3], 112160387 [PPP1R3]); 112155675 [SLC2A4]
  gsk3ba -| gys1/112159256 [GYS]/112139567 [GYS] (phosphorylation)
  gys1/112159256 [GYS]/112139567 [GYS] -> Starch
  foxo1a/112142807 [FOXO1] -+- ppargc1a
  foxo1a/112142807 [FOXO1] => g6pc1a.2 group (g6pc1a.2, g6pc1a.1, g6pc3, 112155359 [G6PC]); fbp2/fbp1b/112148874 [FBP]; pck2/pck1
  ppp1cb group -| phkg2 group (phkg2, calml4a, calm2a, calm3a, calm1a, phka2, phkb, phka1a, 112149621 [PHKG], 112157736 [CALM]) (dephosphorylation)
  ppp1cb group -> gys1/112159256 [GYS]/112139567 [GYS] (dephosphorylation)
  phkg2 group -> pygl group (pygl, pygma, 112162260 [PYG], 112155919 [PYG]) (phosphorylation)
  pygl group -| Starch
  pde3b -| 3',5'-Cyclic AMP
  3',5'-Cyclic AMP -> prkacbb group (prkacbb, prkacba, prkacaa, prkar2ab, prkar2aa, 112137621 [PKA], 112154150 [PRKAR], 112152757 [PRKAR], 112147004 [PRKAR])
  prkacbb group -> lipea/lipeb (phosphorylation)
  the complex of rptor + mtor -> rps6kb1b/rps6kb1a/112157403 [RPS6KB] (phosphorylation)
  the complex of rptor + mtor -| 112148907 [EIF4EBP1]/112163161 [EIF4EBP1] (phosphorylation)
  112148907 [EIF4EBP1]/112163161 [EIF4EBP1] -| eif4e2 group (eif4e2, eif4e1c, eif4eb, 112153013 [EIF4E])
  rps6kb1b/rps6kb1a/112157403 [RPS6KB] -> rps6
  grb2b -> sos2/112143420 [SOS]
  sos2/112143420 [SOS] -> hrasa/kras/zgc:55558
  hrasa/kras/zgc:55558 -> braf/raf1a/araf
  braf/raf1a/araf -> map2k1/map2k2a (phosphorylation)
  map2k1/map2k2a -> mapk1/mapk3 (phosphorylation)
  mapk1/mapk3 -> mknk2b/mknk1; elk1 (phosphorylation)
  mknk2b/mknk1 -> eif4e2 group (phosphorylation)
  shc1 group -> grb2b
  112158996 [PTPN1] -| insra/insrb; irs2b group (dephosphorylation)
  inppl1b/inppl1a -| Phosphatidylinositol-3,4,5-trisphosphate
  inpp5a/inpp5l -| Phosphatidylinositol-3,4,5-trisphosphate
  prkaa1 group (prkaa1, prkab2, prkab1b, prkab1a, prkag3b, prkag1, prkag3a, 112155805 [PRKAA], 112147423 [PRKAG], 112151143 [PRKAG]) -| acaca/acacb (phosphorylation)
  ins/112142690 [INS]/112153519 [INS] -> insra/insrb
  mapk8b group (mapk8b, mapk8a, mapk10, mapk9) -| irs2b group (phosphorylation)
  ikbkb -| irs2b group (phosphorylation)
  112136894 [PTPRF]/112147723 [PTPRF] -| insra/insrb; irs2b group (dephosphorylation)
  112136894 [PTPRF]/112147723 [PTPRF] ..> shc1 group
  the complex of tsc2 + tsc1b/tsc1a/112137715 [TSC1] -| rheb/rhebl1/112141897 [RHEB]
  rheb/rhebl1/112141897 [RHEB] -> the complex of rptor + mtor

## Genes
  ins (112141334): insulin [K04526]
  112142690: insulin [K04526]
  112153519: insulin isoform X1 [K04526]
  insra (112147354): insulin receptor a [K04527; EC 2.7.10.1]
  insrb (112150803): insulin receptor b isoform X1 [K04527; EC 2.7.10.1]
  si:ch211-284e13.4 (112142839): insulin receptor substrate 1-B [K16172]
  si:ch73-335l21.1 (112155960): insulin receptor substrate 1-B [K16172]
  irs2b (112155149): insulin receptor substrate 2 [K07187]
  irs4b (112156084): insulin receptor substrate 2-B [K07187]
  112160084: insulin receptor substrate 2 [K07187]
  112147562: phosphatidylinositol 3-kinase regulatory subunit gamma [K02649]
  pik3r1 (112163049): phosphatidylinositol 3-kinase regulatory subunit alpha [K02649]
  pik3r3b (112150193): phosphoinositide-3-kinase, regulatory subunit 3b (gamma) isoform X1 [K02649]
  112150308: phosphatidylinositol 3-kinase regulatory subunit gamma isoform X1 [K02649]
  112138447: phosphatidylinositol 3-kinase regulatory subunit alpha [K02649]
  112147412: phosphatidylinositol 4,5-bisphosphate 3-kinase catalytic subunit alpha isoform [K00922; EC 2.7.1.153]
  112150459: phosphatidylinositol 4,5-bisphosphate 3-kinase catalytic subunit alpha isoform [K00922; EC 2.7.1.153]
  pik3cb (112136442): phosphatidylinositol 4,5-bisphosphate 3-kinase catalytic subunit beta isoform [K00922; EC 2.7.1.153]
  pik3cd (112159170): phosphatidylinositol 4,5-bisphosphate 3-kinase catalytic subunit delta isoform isoform X3 [K00922; EC 2.7.1.153]
  pdpk1b (112154440): 3-phosphoinositide-dependent protein kinase 1 isoform X1 [K06276; EC 2.7.11.1]
  112140005: RAC-beta serine/threonine-protein kinase [K04456; EC 2.7.11.1]
  akt1 (112154973): RAC-alpha serine/threonine-protein kinase [K04456; EC 2.7.11.1]
  akt3a (112161991): RAC-gamma serine/threonine-protein kinase isoform X1 [K04456; EC 2.7.11.1]
  akt2 (112149157): RAC-beta serine/threonine-protein kinase [K04456; EC 2.7.11.1]
  akt3b (112157322): RAC-gamma serine/threonine-protein kinase [K04456; EC 2.7.11.1]
  gsk3ba (112155060): glycogen synthase kinase-3 beta isoform X1 [K03083; EC 2.7.11.26]
  112159256: glycogen [starch] synthase, liver [K00693; EC 2.4.1.11]
  gys1 (112146379): glycogen [starch] synthase, muscle [K00693; EC 2.4.1.11]
  112139567: glycogen [starch] synthase, liver [K00693; EC 2.4.1.11]
  ppp1cb (112147529): serine/threonine-protein phosphatase PP1-beta catalytic subunit [K06269; EC 3.1.3.16]
  ppp1cab (112154198): protein phosphatase 1, catalytic subunit, alpha isozyme b [K06269; EC 3.1.3.16]
  112148595: serine/threonine-protein phosphatase PP1-gamma catalytic subunit A [K06269; EC 3.1.3.16]
  112156029: serine/threonine-protein phosphatase PP1-beta catalytic subunit [K06269; EC 3.1.3.16]
  ppp1caa (112146006): protein phosphatase 1, catalytic subunit, alpha isozyme a [K06269; EC 3.1.3.16]
  112141853: protein phosphatase 1 regulatory subunit 3C-B [K07189]
  ppp1r3c2b (112148733): protein phosphatase 1 regulatory subunit 3C [K07189]
  ppp1r3aa (112155295): uncharacterized protein ppp1r3aa isoform X3 [K07189]
  ppp1r3cb (112162233): protein phosphatase 1 regulatory subunit 3C-B [K07189]
  ppp1r3b (112162770): protein phosphatase 1 regulatory subunit 3B [K07189]
  ppp1r3db (112145645): protein phosphatase 1, regulatory subunit 3Db [K07189]
  ppp1r3f (112159646): protein phosphatase 1 regulatory subunit 3A isoform X1 [K07189]
  112160387: protein phosphatase 1 regulatory subunit 3E [K07189]
  phkg2 (112154320): phosphorylase b kinase gamma catalytic chain, liver/testis isoform [K00871; EC 2.7.11.19]
  112149621: phosphorylase b kinase gamma catalytic chain, skeletal muscle/heart isoform [K00871; EC 2.7.11.19]
  phka2 (112160584): phosphorylase b kinase regulatory subunit alpha, liver isoform isoform X1 [K07190]
  phkb (112160596): phosphorylase b kinase regulatory subunit beta isoform X1 [K07190]
  phka1a (112155681): phosphorylase b kinase regulatory subunit alpha, skeletal muscle isoform isoform X1 [K07190]
  calml4a (112161269): calmodulin-like protein 4a [K02183]
  calm2a (112161496): calmodulin 2a (phosphorylase kinase, delta) [K02183]
  calm3a (112149305): calmodulin 3a (phosphorylase kinase, delta) [K02183]
  112157736: calmodulin-1 [K02183]
  calm1a (112146516): calmodulin-1a [K02183]
  pygl (112148192): glycogen phosphorylase, liver form [K00688; EC 2.4.1.1]
  112162260: glycogen phosphorylase, brain form isoform X1 [K00688; EC 2.4.1.1]
  pygma (112142987): glycogen phosphorylase, muscle form [K00688; EC 2.4.1.1]
  112155919: glycogen phosphorylase, muscle form [K00688; EC 2.4.1.1]
  pde3b (112160759): cGMP-inhibited 3',5'-cyclic phosphodiesterase B [K13296; EC 3.1.4.17]
  prkacbb (112147433): protein kinase, cAMP-dependent, catalytic, beta b isoform X1 [K04345; EC 2.7.11.11]
  prkacba (112150651): protein kinase, cAMP-dependent, catalytic, beta a isoform X1 [K04345; EC 2.7.11.11]
  112137621: cAMP-dependent protein kinase catalytic subunit alpha isoform X1 [K04345; EC 2.7.11.11]
  prkacaa (112146515): protein kinase, cAMP-dependent, catalytic, alpha, genome duplicate a isoform X1 [K04345; EC 2.7.11.11]
  112154150: cAMP-dependent protein kinase type I-alpha regulatory subunit isoform X1 [K04739]
  prkar2ab (112144511): LOW QUALITY PROTEIN: protein kinase, cAMP-dependent, regulatory, type II, alpha, B [K04739]
  112152757: cAMP-dependent protein kinase type II-beta regulatory subunit [K04739]
  prkar2aa (112159348): protein kinase, cAMP-dependent, regulatory, type II, alpha A [K04739]
  112147004: cAMP-dependent protein kinase type I-beta regulatory subunit isoform X1 [K04739]
  lipea (112160867): lipase, hormone-sensitive a [K07188; EC 3.1.1.79]
  lipeb (112143493): hormone-sensitive lipase isoform X1 [K07188; EC 3.1.1.79]
  prkcz (112141323): protein kinase C zeta type [K18952; EC 2.7.11.13]
  prkci (112147460): protein kinase C iota type [K06069; EC 2.7.11.13]
  112155675: solute carrier family 2, facilitated glucose transporter member 4 [K07191]
  112149153: flotillin-2 [K07192]
  flot1b (112143682): flotillin-1b [K07192]
  flot1a (112145666): flotillin-1a [K07192]
  112138959: flotillin-2a isoform X1 [K07192]
  112149767: SH2B adapter protein 2 [K07193]
  112161690: sorbin and SH3 domain-containing protein 1 [K06086]
  112142874: E3 ubiquitin-protein ligase CBL isoform X1 [K04707; EC 2.3.2.27]
  cbl (112149910): E3 ubiquitin-protein ligase CBL [K04707; EC 2.3.2.27]
  cblb (112140505): E3 ubiquitin-protein ligase CBL-B-B [K22517; EC 2.3.2.27]
  112143053: adapter molecule crk [K04438]
  crk (112149634): adapter molecule crk [K04438]
  crkl (112163343): crk-like protein [K04438]
  112147904: rap guanine nucleotide exchange factor 1 [K06277]
  rapgef1b (112162969): rap guanine nucleotide exchange factor 1b isoform X1 [K06277]
  112161950: rho-related GTP-binding protein RhoQ [K07194]
  exoc7 (112154032): exocyst complex component 7 isoform X1 [K07195]
  trip10b (112137342): cdc42-interacting protein 4 homolog isoform X1 [K07196]
  trip10a (112146647): cdc42-interacting protein 4 homolog isoform X1 [K07196]
  srebf1 (112146484): sterol regulatory element-binding protein 1 [K07197]
  acaca (112143006): acetyl-CoA carboxylase 1 isoform X2 [K11262; EC 6.4.1.2, 6.3.4.14, 2.1.3.15]
  acacb (112147886): acetyl-CoA carboxylase isoform X1 [K01946; EC 6.4.1.2, 6.3.4.14, 2.1.3.15]
  fasn (112138867): fatty acid synthase [K00665; EC 2.3.1.85]
  112160408: hexokinase HKDC1 [K00844; EC 2.7.1.1]
  112160409: hexokinase-1 [K00844; EC 2.7.1.1]
  112141117: hexokinase-2 [K00844; EC 2.7.1.1]
  hk2 (112148289): hexokinase-2 [K00844; EC 2.7.1.1]
  112157010: hexokinase-1 isoform X2 [K00844; EC 2.7.1.1]
  gck (112148443): hexokinase-4 [K12407; EC 2.7.1.2]
  112155805: 5'-AMP-activated protein kinase catalytic subunit alpha-2 isoform X1 [K07198; EC 2.7.11.31]
  prkaa1 (112163281): 5'-AMP-activated protein kinase catalytic subunit alpha-1 [K07198; EC 2.7.11.31]
  prkab2 (112147743): 5'-AMP-activated protein kinase subunit beta-2 isoform X1 [K07199]
  prkab1b (112148912): 5'-AMP-activated protein kinase subunit beta-1b [K07199]
  prkab1a (112163318): 5'-AMP-activated protein kinase subunit beta-1a [K07199]
  112147423: 5'-AMP-activated protein kinase subunit gamma-1 isoform X1 [K07200]
  prkag3b (112155069): 5'-AMP-activated protein kinase subunit gamma-3b [K07200]
  112151143: 5'-AMP-activated protein kinase subunit gamma-1 isoform X3 [K07200]
  prkag1 (112145399): 5'-AMP-activated protein kinase subunit gamma-1 isoform X1 [K07200]
  prkag3a (112160004): 5'-AMP-activated protein kinase subunit gamma-1 isoform X1 [K07200]
  112142807: forkhead box protein O1-A [K07201]
  foxo1a (112149680): forkhead box protein O1-A [K07201]
  ppargc1a (112155720): peroxisome proliferator-activated receptor gamma coactivator 1-alpha isoform X1 [K07202]
  g6pc1a.2 (112140444): glucose-6-phosphatase [K01084; EC 3.1.3.9]
  g6pc1a.1 (112140446): glucose-6-phosphatase a, catalytic subunit, tandem duplicate 1 [K01084; EC 3.1.3.9]
  g6pc3 (112154194): glucose-6-phosphatase 3 [K01084; EC 3.1.3.9]
  112155359: glucose-6-phosphatase 2 [K01084; EC 3.1.3.9]
  fbp2 (112147949): fructose-1,6-bisphosphatase isozyme 2 [K03841; EC 3.1.3.11]
  112148874: fructose-1,6-bisphosphatase 1 [K03841; EC 3.1.3.11]
  fbp1b (112163411): fructose-1,6-bisphosphatase 1b [K03841; EC 3.1.3.11]
  pck2 (112151237): phosphoenolpyruvate carboxykinase [GTP], mitochondrial isoform X1 [K01596; EC 4.1.1.32]
  pck1 (112145622): phosphoenolpyruvate carboxykinase, cytosolic [GTP] [K01596; EC 4.1.1.32]
  mtor (112158714): serine/threonine-protein kinase mTOR isoform X1 [K07203; EC 2.7.11.1]
  rptor (112156982): regulatory-associated protein of mTOR isoform X1 [K07204]
  rps6kb1b (112149160): ribosomal protein S6 kinase beta-1 isoform X1 [K04688; EC 2.7.11.1]
  112157403: ribosomal protein S6 kinase beta-2 [K04688; EC 2.7.11.1]
  rps6kb1a (112138696): ribosomal protein S6 kinase beta-1 isoform X1 [K04688; EC 2.7.11.1]
  rps6 (112157153): 40S ribosomal protein S6 [K02991]
  112148907: eukaryotic translation initiation factor 4E-binding protein 1 [K07205]
  112163161: eukaryotic translation initiation factor 4E-binding protein 1 [K07205]
  eif4e2 (112147302): eukaryotic translation initiation factor 4E type 2 isoform X1 [K03259]
  eif4e1c (112161798): eukaryotic translation initiation factor 4E family member 1c isoform X2 [K03259]
  eif4eb (112143537): eukaryotic translation initiation factor 4eb [K03259]
  112153013: eukaryotic translation initiation factor 4E-1A [K03259]
  tsc1b (112140338): TSC complex subunit 1b [K07206]
  tsc1a (112148929): hamartin [K07206]
  112137715: hamartin isoform X1 [K07206]
  tsc2 (112137256): tuberin isoform X1 [K07207]
  112141897: GTP-binding protein Rheb [K07208]
  rheb (112151125): GTP-binding protein Rheb [K07208]
  rhebl1 (112144822): ras homolog, mTORC1 binding like 1 isoform X1 [K07208]
  badb (112155974): BCL2 associated agonist of cell death b [K02158]
  shc1 (112143897): SHC-transforming protein 1 isoform X1 [K06279]
  shc2 (112150934): SHC-transforming protein 2 [K17447]
  shc3 (112163126): SHC-transforming protein 3 [K17448]
  112160361: SHC-transforming protein 3 [K17449]
  grb2b (112146681): growth factor receptor-bound protein 2b [K04364]
  sos2 (112148171): son of sevenless homolog 2 [K03099]
  112143420: son of sevenless homolog 1 [K03099]
  hrasa (112151792): HRas proto-oncogene, GTPase a [K02833]
  kras (112152425): GTPase KRas isoform X1 [K07827]
  zgc:55558 (112146394): GTPase HRas [K07827]
  araf (112137697): serine/threonine-protein kinase A-Raf [K08845; EC 2.7.11.1]
  braf (112154271): serine/threonine-protein kinase B-raf [K04365; EC 2.7.11.1]
  raf1a (112159520): raf-1 proto-oncogene, serine/threonine kinase a isoform X1 [K04366; EC 2.7.11.1]
  map2k1 (112152131): dual specificity mitogen-activated protein kinase kinase 1 [K04368; EC 2.7.12.2]
  map2k2a (112136869): dual specificity mitogen-activated protein kinase kinase 2a [K04369; EC 2.7.12.2]
  mapk1 (112136385): mitogen-activated protein kinase 1 [K04371; EC 2.7.11.24]
  mapk3 (112146278): mitogen-activated protein kinase 3 [K04371; EC 2.7.11.24]
  mknk2b (112150482): MAP kinase-interacting serine/threonine-protein kinase 2b [K04372; EC 2.7.11.1]
  mknk1 (112150519): MAP kinase-interacting serine/threonine-protein kinase 1 [K04372; EC 2.7.11.1]
  elk1 (112158910): ETS domain-containing protein Elk-3 [K04375]
  112137354: suppressor of cytokine signaling 1 [K04694]
  socs1a (112145861): suppressor of cytokine signaling 1a [K04694]
  socs2 (112154192): suppressor of cytokine signaling 2 [K04695]
  socs3b (112154540): suppressor of cytokine signaling 3b [K04696]
  socs3a (112145844): suppressor of cytokine signaling 3a [K04696]
  socs4 (112138625): suppressor of cytokine signaling 4 [K04697]
  112158996: tyrosine-protein phosphatase non-receptor type 1 [K05696; EC 3.1.3.48]
  112136894: receptor-type tyrosine-protein phosphatase F isoform X1 [K05695; EC 3.1.3.48]
  112147723: receptor-type tyrosine-protein phosphatase F [K05695; EC 3.1.3.48]
  mapk8b (112154188): mitogen-activated protein kinase 8 isoform X1 [K04440; EC 2.7.11.24]
  mapk8a (112161471): mitogen-activated protein kinase 8 isoform X1 [K04440; EC 2.7.11.24]
  mapk10 (112163450): mitogen-activated protein kinase 10 isoform X2 [K04440; EC 2.7.11.24]
  mapk9 (112153234): mitogen-activated protein kinase 9 [K04440; EC 2.7.11.24]
  ikbkb (112148770): inhibitor of nuclear factor kappa-B kinase subunit beta [K07209; EC 2.7.11.10]
  inppl1b (112142636): inositol polyphosphate phosphatase-like 1b [K15909; EC 3.1.3.86]
  inppl1a (112149409): phosphatidylinositol 3,4,5-trisphosphate 5-phosphatase 2A isoform X1 [K15909; EC 3.1.3.86]
  inpp5a (112161654): inositol polyphosphate-5-phosphatase A isoform X1 [K01106; EC 3.1.3.56]
  inpp5l (112148030): inositol polyphosphate-5-phosphatase A [K01106; EC 3.1.3.56]

## Compounds on the reference map, across all species
D-Glucose; Starch; 3',5'-Cyclic AMP; Phosphatidylinositol-3,4,5-trisphosphate

The pathway described above: Insulin signaling pathway - Oryzias melastigma (Indian medaka)
KEGG pathway oml04910
Class: Organismal Systems > Endocrine system

Insulin binding to its receptor results in the tyrosine phosphorylation of insulin receptor substrates (IRS) by the insulin receptor tyrosine kinase (INSR). This allows association of IRSs with the regulatory subunit of phosphoinositide 3-kinase (PI3K). PI3K activates 3-phosphoinositide-dependent protein kinase 1 (PDK1), which activates Akt, a serine kinase. Akt in turn deactivates glycogen synthase kinase 3 (GSK-3), leading to activation of glycogen synthase (GYS) and thus glycogen synthesis. Activation of Akt also results in the translocation of GLUT4 vesicles from their intracellular pool to the plasma membrane, where they allow uptake of glucose into the cell. Akt also leads to mTOR-mediated activation of protein synthesis by eIF4 and p70S6K. The translocation of GLUT4 protein is also elicited through the CAP/Cbl/TC10 pathway, once Cbl is phosphorylated by INSR. Other signal transduction proteins interact with IRS including GRB2. GRB2 is part of the cascade including SOS, RAS, RAF and MEK that leads to activation of mitogen-activated protein kinase (MAPK) and mitogenic responses in the form of gene transcription. SHC is another substrate of INSR. When tyrosine phosphorylated, SHC associates with GRB2 and can thus activate the RAS/MAPK pathway independently of IRS-1.

## Related pathways
  Glycolysis / Gluconeogenesis; Fatty acid biosynthesis; Starch and sucrose metabolism; MAPK signaling pathway; Phosphatidylinositol signaling system; Apoptosis
